A KEGG organism pathway
Organism: Arthrobacter agilis (Prokaryotes > Bacteria > Actinomycetota > Arthrobacter)
Genes are placed on KEGG's reference pathway by orthology. The organism may not use every step.
Only part of this genome's gene assignments is listed here.

Genes:
  rnc (NCTC2676_1_01692): Ribonuclease 3 [K03685; EC 3.1.26.3]
  orn (NCTC2676_1_01635): oligoribonuclease [K13288; EC 3.1.-.-]

The pathway described above: Ribosome biogenesis in eukaryotes - Arthrobacter agilis
KEGG pathway aagi03008
Class: Genetic Information Processing > Translation
